Organism: Bifidobacterium hapali. Proteins placed by automatic annotation (unreviewed entries).

Sub-pathway: IMP from 5-formamido-1-(5-phospho-D-ribosyl)imidazole-4-carboxamide
Step 1 of 1: IMP cyclohydrolase (EC 3.5.4.10); phosphoribosylaminoimidazolecarboxamide formyltransferase (EC 2.1.2.3). Genes: purH (BHAP_2017, A0A261FUQ2)
  IMP + H2O = 5-formamido-1-(5-phospho-D-ribosyl)imidazole-4-carboxamide [RHEA:18445]
  (6R)-10-formyltetrahydrofolate + 5-amino-1-(5-phospho-beta-D-ribosyl)imidazole-4-carboxamide = 5-formamido-1-(5-phospho-D-ribosyl)imidazole-4-carboxamide + (6S)-5,6,7,8-tetrahydrofolate [RHEA:22192]

Sub-pathway: N(1)-(5-phospho-D-ribosyl)glycinamide from 5-phospho-alpha-D-ribose 1-diphosphate
Step 1 of 2: amidophosphoribosyltransferase (EC 2.4.2.14). Genes: purF (BHAP_0916, A0A261G113)
  5-phospho-beta-D-ribosylamine + L-glutamate + diphosphate = 5-phospho-alpha-D-ribose 1-diphosphate + L-glutamine + H2O [RHEA:14905]
Step 2 of 2: phosphoribosylamine--glycine ligase (EC 6.3.4.13). Genes: purD (BHAP_0918, A0A261FZX7)
  5-phospho-beta-D-ribosylamine + glycine + ATP = N(1)-(5-phospho-beta-D-ribosyl)glycinamide + ADP + phosphate + H(+) [RHEA:17453]

Sub-pathway: N(2)-formyl-N(1)-(5-phospho-D-ribosyl)glycinamide from N(1)-(5-phospho-D-ribosyl)glycinamide (formate route)
Step 1 of 1: phosphoribosylglycinamide formyltransferase 2 (EC 6.3.1.21). Genes: purT (BHAP_0151, A0A261G4E8)
  N(1)-(5-phospho-beta-D-ribosyl)glycinamide + formate + ATP = N(2)-formyl-N(1)-(5-phospho-beta-D-ribosyl)glycinamide + ADP + phosphate + H(+) [RHEA:24829]

Sub-pathway: 5-amino-1-(5-phospho-D-ribosyl)imidazole from N(2)-formyl-N(1)-(5-phospho-D-ribosyl)glycinamide
Step 2 of 2: phosphoribosylformylglycinamidine cyclo-ligase (EC 6.3.3.1). Genes: purM (BHAP_0917, A0A261FZW5)
  2-formamido-N(1)-(5-O-phospho-beta-D-ribosyl)acetamidine + ATP = 5-amino-1-(5-phospho-beta-D-ribosyl)imidazole + ADP + phosphate + H(+) [RHEA:23032]

Sub-pathway: 5-amino-1-(5-phospho-D-ribosyl)imidazole-4-carboxylate from 5-amino-1-(5-phospho-D-ribosyl)imidazole (N5-CAIR route)
Step 1 of 2: 5-(carboxyamino)imidazole ribonucleotide synthase (EC 6.3.4.18). Genes: purK (BHAP_2121, A0A261FST4)
  5-amino-1-(5-phospho-beta-D-ribosyl)imidazole + hydrogencarbonate + ATP = 5-carboxyamino-1-(5-phospho-D-ribosyl)imidazole + ADP + phosphate + 2 H(+) [RHEA:19317]
Step 2 of 2: 5-(carboxyamino)imidazole ribonucleotide mutase (EC 5.4.99.18). Genes: purE (BHAP_2120, A0A261FSL2)
  5-carboxyamino-1-(5-phospho-D-ribosyl)imidazole + H(+) = 5-amino-1-(5-phospho-D-ribosyl)imidazole-4-carboxylate [RHEA:13193]

Sub-pathway: 5-amino-1-(5-phospho-D-ribosyl)imidazole-4-carboxamide from 5-amino-1-(5-phospho-D-ribosyl)imidazole-4-carboxylate
Step 1 of 2: phosphoribosylaminoimidazolesuccinocarboxamide synthase (EC 6.3.2.6). Genes: purC (BHAP_0150, A0A261G4F8)
  5-amino-1-(5-phospho-D-ribosyl)imidazole-4-carboxylate + L-aspartate + ATP = (2S)-2-[5-amino-1-(5-phospho-beta-D-ribosyl)imidazole-4-carboxamido]succinate + ADP + phosphate + 2 H(+) [RHEA:22628]

Pathway: IMP biosynthesis via de novo pathway (purine metabolism) in Bifidobacterium hapali.
